Path2Models BMID000000140883: Lysine biosynthesis
Organism: Methanopyrus kandleri (strain AV19 / DSM 6324 / JCM 9639 / NBRC 100938)
13 reactions and 11 genes.
The model assigns no subsystems; reactions are grouped by the KEGG pathway of their KEGG reaction, so a group may be only a fragment of its pathway. Arrows are two-way because the pipeline did not curate directions.

- ATP + L-aspartate(1-) <-> 4-phosphonato-L-aspartic acid(2-) + ADP in the intracellular. ATP:L-aspartate 4-phosphotransferase (EC 2.7.2.4), encoded by MK_RS00595 [MK0109].
- H(+) + 4-phosphonato-L-aspartic acid(2-) + NADPH <-> L-aspartate 4-semialdehyde + NADP(+) + phosphate in the intracellular. L-Aspartate-4-semialdehyde:NADP+ oxidoreductase (phosphorylating) (EC 1.2.1.11), encoded by asd [MK1389].
- H(+) + NADH(2-) + L-aspartate 4-semialdehyde <-> L-homoserine zwitterion + NAD(+) in the intracellular. L-Homoserine:NAD+ oxidoreductase (EC 1.1.1.3), encoded by MK_RS08295 [MK1554].
- H(+) + L-aspartate 4-semialdehyde + NADPH <-> L-homoserine zwitterion + NADP(+) in the intracellular. L-homoserine:NADP+ oxidoreductase (EC 1.1.1.3), encoded by MK_RS08295 [MK1554].
- H(+) + NADPH + (S)-2,3-dihydrodipicolinate <-> (S)-2,3,4,5-tetrahydrodipicolinate(2-) + NADP(+) in the intracellular. 2,3,4,5-Tetrahydrodipicolinate:NADP+ oxidoreductase (EC 1.3.1.26), encoded by dapB [MK1422].
- H(+) + NADH(2-) + (S)-2,3-dihydrodipicolinate <-> (S)-2,3,4,5-tetrahydrodipicolinate(2-) + NAD(+) in the intracellular. 2,3,4,5-Tetrahydrodipicolinate:NAD+ oxidoreductase (EC 1.3.1.26), encoded by dapB [MK1422].
- NAD(+) + (1R,2S)-homoisocitrate <-> NADH(2-) + CO(2) + 2-oxoadipate(2-) in the intracellular. (1R,2S)-1-hydroxybutane-1,2,4-tricarboxylate:NAD+ oxidoreductase (decarboxylating) (EC 1.1.1.286, 1.1.1.87), encoded by MK_RS06485 [MK1215].
- H(+) + meso-2,6-diaminopimelic acid dizwitterion <-> CO(2) + L-lysinium(1+) in the intracellular. meso-2,6-diaminoheptanedioate carboxy-lyase (L-lysine-forming) (EC 4.1.1.20), encoded by lysA [MK0483].
- H2O + (S)-2,3,4,5-tetrahydrodipicolinate(2-) + succinyl-CoA(5-) <-> CoA + L-2-succinylamino-6-oxoheptanedioate(3-) in the intracellular. Succinyl-CoA:2,3,4,5-tetrahydropyridine-2,6-dicarboxylate N-succinyltransferase (EC 2.3.1.117), encoded by dapD [MK0435].
- L-2-succinylamino-6-oxoheptanedioate(3-) + L-glutamate <-> N-(3-carboxylatopropionyl)-LL-2,6-diaminopimelate(2-) + 2-oxoglutarate in the intracellular. N-Succinyl-L-2,6-diaminoheptanedioate:2-oxoglutarate amino-transferase (EC 2.6.1.17), encoded by MK_RS08555 [MK1606].
- H2O + 2-oxoglutarate + acetyl-CoA(4-) <-> H(+) + (2R)-homocitrate + CoA in the intracellular. acetyl-CoA:2-oxoglutarate C-acetyltransferase (thioester-hydrolysing, carboxymethyl forming) (EC 2.3.3.14, 4.1.3.21), encoded by MK_RS06455 [MK1209].
- pyruvate + L-aspartate 4-semialdehyde <-> H(+) + H2O + (4S)-4-hydroxy-2,3,4,5-tetrahydro-(2S)-dipicolinate in the intracellular. L-aspartate-4-semialdehyde hydro-lyase [adding pyruvate and cyclizing; (2S,4S)-4-hydroxy-2,3,4,5-tetrahydrodipicolinate-forming] (EC 4.3.3.-, 4.3.3.7), encoded by dapA [MK1607].
- (2S,6S)-2,6-diaminopimelic acid dizwitterion <-> meso-2,6-diaminopimelic acid dizwitterion in the intracellular. LL-2,6-Diaminoheptanedioate 2-epimerase (EC 5.1.1.7), encoded by dapF [MK0434].

Genes: MK_RS00595, asd, MK_RS08295, dapA, dapB, dapD, MK_RS08555, dapF, lysA, MK_RS06485, MK_RS06455